Aminobenzoate degradation - Phyllobacterium meliloti
KEGG pathway pmel00627
Organism: Phyllobacterium meliloti (Prokaryotes > Bacteria > Alphaproteobacteria > Phyllobacterium)
Genes are placed on KEGG's reference pathway by orthology. The organism may not use every step.
Only part of this genome's gene assignments is listed here.
Class: Metabolism > Xenobiotics biodegradation and metabolism

Reactions:
  Crotonoyl-CoA => (S)-3-Hydroxybutanoyl-CoA. (S)-3-Hydroxybutanoyl-CoA <=> Crotonoyl-CoA + H2O (R03026, EC 4.2.1.17). Catalysed by enoyl-CoA hydratase: LLE53_023780.
  Benzonitrile => Benzamide. Benzonitrile + H2O <=> Benzamide (R05596, EC 4.2.1.84). Catalysed by nitrile hydratase subunit alpha: nthA (LLE53_002475); nitrile hydratase subunit beta: nthB (LLE53_002480).
